Disease: glycine encephalopathy 1
Species: Mus musculus
Database: Rat Genome Database disease ontology annotations
Description: A glycine encephalopathy that has material basis in homozygous or compound heterozygous mutation in the GLDC gene, a member of the mitochondrial glycine cleavage system that encodes the P protein, on chromosome 9p24.
Identifier: DOID:0070616
Synonyms: GCE1
Parent terms: is a glycine encephalopathy
Evidence codes: ISO sequence orthology

Genes annotated directly (4):
- Amt (aminomethyltransferase): ISO from ClinVar PMID:10873393
- Gcsh (glycine cleavage system protein H (aminomethyl carrier)): ISO from ClinVar PMID:25741868
- Gldc (glycine decarboxylase): ISO from OMIM; ISO from ClinVar PMID:10873393
- Pcdh19 (protocadherin 19): ISO from ClinVar PMID:28492532
